Organism: Xiamenia xianingshaonis zg-886, genome GCF_017945865.1 (Actinomycetota); 6 of 12 orthologous groups of one pathway present.

- RlmH, 23S rRNA pseudoU1915 N3-methylase RlmH (COG1576; EC 2.1.1.177): J7S26_RS00140 (WP_166339040.1, 159 aa)
- RlmK, 23S rRNA G2069 N7-methylase RlmK or C1962 C5-methylase RlmI (COG1092; EC 2.1.1.264): J7S26_RS04195 (WP_166338793.1, 760 aa)
- RlmL, 23S rRNA G2445 N2-methylase RlmL (COG0116; EC 2.1.1.173): J7S26_RS04195 (WP_166338793.1, 760 aa)
- RlmN, 23S rRNA A2503 and tRNA A37 adenine C2-methylase RlmN (COG0820; EC 2.1.1.192): J7S26_RS00055 (WP_315897617.1, 364 aa)
- RlhA, 23S rRNA C2501 and tRNA U34 5'-hydroxylation protein RlhA/YrrN/YrrO (COG0826): J7S26_RS01000 (WP_166338169.1, 829 aa), J7S26_RS01980 (WP_166337997.1, 424 aa)
- RluA, 23S rRNA- or tRNA-specific pseudouridine synthase RluA (COG0564; EC 5.4.99.28;EC 5.4.99.29): J7S26_RS04420 (WP_166338835.1, 354 aa)
Not found in this genome: RlmE (COG0293), RlmF (COG3129), RlmJ (COG2961), RlmM (COG2933), MrnC (COG1939), YhaM (COG3481)

Pathway or system: 23S rRNA modification.
